RNA biosynthesis > RNA polymerase II-dependent transcription > transcription co-activation > SAGA complex > SPT recruitment module > assembly platform component TRA1
Solanum lycopersicum, MapMan bin assignment (PLAZA 5.0)

Identifier: 15.3.4.3.3.1
Parent bin: RNA biosynthesis > RNA polymerase II-dependent transcription > transcription co-activation > SAGA complex > SPT recruitment module

Genes assigned to this bin (1):
- LOC101258912 (uncharacterized LOC101258912)
